Organism: Panicum hallii
Source: MapMan bin assignment (PLAZA 5.0)

Genes assigned to this bin (4):
Pahal.2G285800, Pahal.3G127400, Pahal.5G344400, Pahal.9G508600

MapMan bin: Protein modification > cysteine disulfide formation > endoplasmic reticulum > protein disulfide isomerase (PDI-A)
Identifier: 18.12.1.5
Parent bin: Protein modification > cysteine disulfide formation > endoplasmic reticulum
